CTP biosynthesis via salvage pathway in Halorarum salinum

Class: Pyrimidine metabolism. Proteins placed by automatic annotation (unreviewed entries).

Sub-pathway: CTP from cytidine
Step 1 of 3: uridine/cytidine kinase (EC 2.7.1.48). Genes: udk (HUG12_12645, A0A7D5LBF1)
  cytidine + ATP = CMP + ADP + H(+) [RHEA:24674]
  uridine + ATP = UMP + ADP + H(+) [RHEA:16825]
